Biotin biosynthesis in Horticoccus luteus KSB-15

Genome GCF_019464535.1 (Verrucomicrobiota); 4 of 8 orthologous groups present.

- UbiE, Ubiquinone/menaquinone biosynthesis C-methylase UbiE/MenG (COG2226): K0B96_RS01105 (WP_220162875.1, 201 aa), K0B96_RS03565 (WP_255558837.1, 260 aa), K0B96_RS03880 (WP_220164045.1, 224 aa), K0B96_RS03955 (WP_220164074.1, 249 aa), K0B96_RS04210 (WP_220164201.1, 214 aa), K0B96_RS04730 (WP_220164390.1, 309 aa), K0B96_RS04965 (WP_220164486.1, 293 aa), K0B96_RS07985 (WP_220165856.1, 234 aa), K0B96_RS09465 (WP_220160661.1, 222 aa), K0B96_RS09470 (WP_220160662.1, 243 aa), K0B96_RS12060 (WP_220161145.1, 242 aa), K0B96_RS15640 (WP_220161818.1, 222 aa), K0B96_RS15875 (WP_220161865.1, 482 aa)
- CypX, Cytochrome P450 (COG2124; EC 1.14.14.46): K0B96_RS01005 (WP_220162822.1, 413 aa), K0B96_RS05625 (WP_220164782.1, 349 aa)
- BioF, 7-keto-8-aminopelargonate synthetase (COG0156; EC 2.3.1.47): K0B96_RS08005 (WP_220165861.1, 409 aa), K0B96_RS09495 (WP_220160666.1, 398 aa)
- BirA2, Biotin-protein ligase (COG0340; EC 6.3.4.15): K0B96_RS05365 (WP_255558855.1, 267 aa)
Not found in this genome: BioW (COG1424), BioA (COG0161), BioD (COG0132), BioB (COG0502)
